Clusters of the STRING functional association network
Organism: Halohasta litchfieldiae

SAF domain, and Polysaccharide metabolic process: SEJ35984.1, SEJ36003.1, SEJ36018.1, SEJ36038.1, SEJ38169.1, SEJ38184.1, SEJ38204.1, SEJ38225.1
Formyl transferase, and Cytidylyltransferase: SEJ36110.1, SEJ36125.1, SEJ36055.1, SEJ36069.1, SEJ36086.1
S-layer organization, and NAD-dependent epimerase/dehydratase: SEI48871.1, SEI58966.1, SEJ23822.1, SEJ29264.1, SEJ29275.1, SEJ31876.1, SEJ32680.1, SEJ36982.1, SEJ37002.1, SEJ37016.1, SEJ37398.1
NAD-dependent epimerase/dehydratase, and UDP binding domain: SEI48871.1, SEJ29264.1, SEJ31876.1, SEJ32680.1, SEJ37398.1
Mixed, incl. UDP-N-acetyl-D-mannosamine dehydrogenase activity, and ATP-grasp domain: SEJ37579.1, SEJ37597.1, SEJ37613.1, SEJ37631.1, SEJ37651.1, SEJ38881.1
Mixed, incl. Streptomycin biosynthesis, and Initiation factor 2B-related: prs, SEI50178.1, rpiA, glmS, SEI57391.1, SEI58696.1, SEI62064.1, SEI66843.1, SEI72068.1, SEI72091.1, SEI80462.1, pdxT, SEI84950.1, SEI86838.1, SEJ12913.1, pdxS, SEJ20866.1, SEJ23082.1, SEJ24509.1, SEJ24528.1, SEJ24579.1, SEJ30846.1, glmS-2, SEJ31861.1
Mixed, incl. Phosphoglucosamine mutase activity, and SIS domain: prs, rpiA, glmS, SEI57391.1, SEI58696.1, SEI62064.1, SEI66843.1, SEI72068.1, SEI80462.1, pdxT, pdxS, SEJ24528.1, SEJ30846.1, glmS-2
Mixed, incl. Amine-lyase activity, and Diphosphotransferase activity: prs, rpiA, SEI66843.1, SEI72068.1, pdxT, pdxS
Initiation factor 2B-related, and Nucleotidyl transferase domain: SEI72091.1, SEI84950.1, SEJ20866.1, SEJ23082.1, SEJ24509.1, SEJ24579.1
Gfo/Idh/MocA-like oxidoreductase, N-terminal, and Xylose isomerase-like TIM barrel: SEI46720.1, SEI46785.1, SEI46799.1, SEI46805.1, SEI47254.1, SEI47269.1, SEI47278.1, SEI65428.1, SEI96961.1, SEJ12873.1, SEJ20817.1, SEJ37406.1
Gfo/Idh/MocA-like oxidoreductase, C-terminal, and Xylose isomerase-like TIM barrel: SEI47254.1, SEI47269.1, SEI47278.1, SEI96961.1, SEJ12873.1
Mostly uncharacterized, incl. KR domain, and Sulfatase, N-terminal: SEI47130.1, SEI47169.1, SEI53497.1, SEI61034.1, SEI72380.1, SEI72401.1, SEI72423.1, SEI69851.1, SEI69866.1, SEI71840.1, SEI71858.1, SEI75905.1, SEI75924.1, SEI80024.1, SEI87233.1, SEI87292.1, SEI90395.1, SEI90474.1, SEI97214.1, SEI99762.1, SEJ08396.1, SEJ08415.1, SEJ08430.1, SEJ11188.1, SEJ13929.1, SEJ14879.1, SEJ14928.1, SEJ14948.1, SEJ15305.1, SEJ24081.1, SEJ24802.1, SEJ24812.1, SEJ24836.1, SEJ24853.1, SEJ24870.1, SEJ24886.1, SEJ24908.1, SEJ25292.1, SEJ28208.1, SEJ29498.1, SEJ29514.1, SEJ29532.1, SEJ29550.1, SEJ29562.1, SEJ31929.1, SEJ34139.1
Mixed, incl. KR domain, and Sulfatase, N-terminal: SEI47130.1, SEI47169.1, SEI53497.1, SEI61034.1, SEI72380.1, SEI72401.1, SEI72423.1, SEI69851.1, SEI69866.1, SEI75905.1, SEI75924.1, SEI80024.1, SEI87233.1, SEI87292.1, SEI90395.1, SEI90474.1, SEI97214.1, SEI99762.1, SEJ08396.1, SEJ08415.1, SEJ08430.1, SEJ13929.1, SEJ14879.1, SEJ14928.1, SEJ14948.1, SEJ15305.1, SEJ24081.1, SEJ25292.1, SEJ28208.1, SEJ29498.1, SEJ29514.1, SEJ29532.1, SEJ29550.1, SEJ29562.1, SEJ31929.1, SEJ34139.1
Mixed, incl. Alpha/Beta hydrolase fold, and Cytochrome P450: SEI47130.1, SEI47169.1, SEI53497.1, SEI61034.1, SEI72423.1, SEI69851.1, SEI69866.1, SEI75905.1, SEI75924.1, SEI80024.1, SEI87233.1, SEI87292.1, SEJ14879.1, SEJ15305.1, SEJ25292.1, SEJ28208.1, SEJ29498.1, SEJ29514.1, SEJ29532.1, SEJ29550.1, SEJ29562.1, SEJ31929.1, SEJ34139.1
Mixed, incl. Protein phosphatase 2A homologues, catalytic domain., and Methyltransferase domain: SEI47130.1, SEI47169.1, SEI61034.1, SEI69851.1, SEI69866.1, SEI75905.1, SEI75924.1, SEI87292.1, SEJ14879.1, SEJ25292.1, SEJ28208.1, SEJ31929.1, SEJ34139.1
Mixed, incl. Protein phosphatase 2A homologues, catalytic domain., and Phosphodiesterase MJ0936/Vps29: SEI47130.1, SEI47169.1, SEI61034.1, SEJ14879.1, SEJ25292.1, SEJ28208.1
Mixed, incl. Cytochrome P450, and Riboflavin synthase-like beta-barrel: SEI53497.1, SEI72423.1, SEI80024.1, SEI87233.1, SEJ15305.1, SEJ29550.1
Sulfatase, N-terminal, and KR domain: SEI72380.1, SEI72401.1, SEI90395.1, SEI90474.1, SEI97214.1, SEI99762.1, SEJ08396.1, SEJ08415.1, SEJ08430.1, SEJ13929.1, SEJ14928.1, SEJ14948.1, SEJ24081.1
KR domain, and Sulfatase, N-terminal: SEI90395.1, SEI90474.1, SEI97214.1, SEI99762.1, SEJ13929.1, SEJ24081.1
Mixed, incl. Isochorismatase-like, and Fatty acid biosynthesis: SEJ24802.1, SEJ24812.1, SEJ24836.1, SEJ24853.1, SEJ24870.1, SEJ24886.1, SEJ24908.1
Mixed, incl. Isoprenoid metabolic process, and Glycerolipid metabolic process: SEI54266.1, SEI53514.1, SEI69831.1, mvk, SEI69921.1, SEI76973.1, SEI74720.1, SEI74761.1, SEI74841.1, SEI74864.1, SEI79605.1, SEI88195.1, SEI88212.1, SEI88279.1, SEI88300.1, uppS, SEI96883.1, SEI96654.1, SEI99433.1, SEI99450.1, SEI99457.1, SEJ23909.1, SEJ23926.1, SEJ23949.1, SEJ23746.1, SEJ24064.1, SEJ24094.1, SEJ24108.1, SEJ24124.1, SEJ24137.1, SEJ24153.1, SEJ23765.1, SEJ23788.1, SEJ23807.1, SEJ23898.1, uppS-2
Mixed, incl. Isoprenoid metabolic process, and Tryptophan halogenase: SEI54266.1, SEI53514.1, SEI69831.1, mvk, SEI69921.1, SEI76973.1, SEI74720.1, SEI74761.1, SEI74841.1, SEI74864.1, SEI79605.1, uppS, SEI96883.1, SEI96654.1, SEI99433.1, SEI99450.1, SEI99457.1, SEJ23909.1, SEJ23926.1, SEJ23949.1, SEJ24064.1, SEJ24094.1, SEJ24108.1, SEJ24124.1, SEJ24137.1, SEJ24153.1, SEJ23807.1, SEJ23898.1, uppS-2
Isoprenoid biosynthetic process, and Squalene/phytoene synthase: SEI54266.1, SEI53514.1, SEI69831.1, mvk, SEI69921.1, SEI76973.1, SEI79605.1, uppS, SEI96883.1, SEI96654.1, SEJ24064.1, SEJ24094.1, SEJ24108.1, SEJ24124.1, SEJ24137.1, SEJ24153.1, SEJ23807.1, uppS-2
Terpenoid backbone biosynthesis: SEI54266.1, SEI53514.1, SEI69831.1, mvk, SEI69921.1, SEI76973.1, SEI79605.1, uppS, SEI96883.1, SEI96654.1, SEJ23807.1, uppS-2
Prenyltransferase activity: SEI54266.1, SEI69831.1, SEI79605.1, uppS, SEI96883.1, uppS-2
Terpenoid backbone biosynthesis: SEI53514.1, mvk, SEI69921.1, SEI76973.1, SEI96654.1, SEJ23807.1
Carotenoid biosynthetic process, and Carotenoid biosynthesis: SEJ24094.1, SEJ24108.1, SEJ24124.1, SEJ24137.1, SEJ24153.1
Mixed, incl. Tryptophan halogenase, and Multicellular organismal process: SEI99433.1, SEI99450.1, SEI99457.1, SEJ23909.1, SEJ23926.1, SEJ23949.1, SEJ23898.1
Mixed, incl. Thiamine metabolism, and F420-0 metabolic process: SEI50439.1, SEI50454.1, SEI50466.1, SEI50484.1, SEI50496.1, SEI50521.1, cofC, cofG, SEI53243.1, SEI63640.1, SEI67690.1, mer, SEI84925.1, SEI87394.1, SEI87408.1, SEI87424.1, SEI87846.1, SEI87938.1, SEI98811.1, cofD, SEI98913.1, SEI98926.1, SEJ23062.1, mer-2, thiE, thiM
Mixed, incl. Thiamine metabolism, and F420-0 metabolic process: SEI50521.1, cofC, cofG, SEI53243.1, SEI67690.1, mer, SEI84925.1, SEI87408.1, SEI87846.1, SEI87938.1, SEI98811.1, cofD, SEI98913.1, SEI98926.1, SEJ23062.1, mer-2, thiE, thiM
F420-0 metabolic process, and Coenzyme F420-dependent N5,N10-methenyltetrahydromethanopterin reductase activity: cofC, cofG, SEI53243.1, mer, SEI84925.1, SEI87938.1, SEI98811.1, cofD, SEJ23062.1, mer-2
F420-0 metabolic process, and Methanogenesis, from carbon dioxide: mer, SEI84925.1, cofD, SEJ23062.1, mer-2
Thiamine metabolism: SEI87846.1, SEI98913.1, SEI98926.1, thiE, thiM
Mixed, incl. Oxidoreductase activity, acting on single donors with incorporation of molecular oxygen, and Nucleoside salvage: SEI50439.1, SEI50454.1, SEI50466.1, SEI50484.1, SEI50496.1, SEI63640.1
Mixed, incl. Oxidoreduction-driven active transmembrane transporter activity, and Oxidative phosphorylation: SEI49204.1, SEI53870.1, SEI52410.1, SEI52430.1, SEI52445.1, SEI52457.1, SEI52469.1, SEI52501.1, SEI52515.1, SEI52530.1, SEI52546.1, SEI52565.1, SEI52581.1, SEI52598.1, SEI52611.1, SEI52628.1, SEI52642.1, SEI53186.1, SEI63146.1, ctaB, SEI63554.1, SEI64162.1, SEI67245.1, SEI67264.1, SEI67282.1, SEI67321.1, SEI67333.1, SEI67354.1, SEI67038.1, SEI67056.1, SEI67067.1, SEI67088.1, SEI67141.1, SEI67153.1, SEI67173.1, SEI67189.1, SEI67205.1, SEI67230.1, SEI74628.1, SEI74658.1, SEI84232.1, SEI85017.1, SEI87022.1, SEI87805.1, SEI90726.1, SEI93397.1, SEI99295.1, SEJ01770.1, SEJ09141.1, SEJ11741.1, SEJ11753.1, SEJ12756.1, SEJ20797.1, SEJ22053.1, SEJ22060.1, SEJ32630.1, SEJ37806.1
Oxidative phosphorylation, and NAD(P)-binding domain: SEI49204.1, SEI53870.1, SEI52410.1, SEI52430.1, SEI52445.1, SEI52457.1, SEI52469.1, SEI52501.1, SEI52515.1, SEI52530.1, SEI52546.1, SEI52565.1, SEI52581.1, SEI52598.1, SEI52611.1, SEI52628.1, SEI52642.1, SEI53186.1, SEI63146.1, ctaB, SEI63554.1, SEI64162.1, SEI67354.1, SEI74628.1, SEI74658.1, SEI84232.1, SEI85017.1, SEI87022.1, SEI87805.1, SEI90726.1, SEI93397.1, SEI99295.1, SEJ01770.1, SEJ09141.1, SEJ12756.1, SEJ20797.1, SEJ22053.1, SEJ22060.1, SEJ32630.1, SEJ37806.1
Oxidative phosphorylation, and NAD(P)-binding domain: SEI49204.1, SEI53870.1, SEI52469.1, SEI52501.1, SEI52515.1, SEI52530.1, SEI52546.1, SEI52565.1, SEI52581.1, SEI52598.1, SEI52611.1, SEI52628.1, SEI52642.1, SEI53186.1, SEI63146.1, ctaB, SEI63554.1, SEI64162.1, SEI74628.1, SEI74658.1, SEI84232.1, SEI85017.1, SEI87805.1, SEI90726.1, SEI93397.1, SEI99295.1, SEJ01770.1, SEJ09141.1, SEJ12756.1, SEJ20797.1, SEJ22053.1, SEJ22060.1, SEJ32630.1, SEJ37806.1
Oxidoreduction-driven active transmembrane transporter activity, and NAD(P)-binding domain: SEI53870.1, SEI52469.1, SEI52501.1, SEI52515.1, SEI52530.1, SEI52546.1, SEI52565.1, SEI52581.1, SEI52598.1, SEI52611.1, SEI52628.1, SEI52642.1, SEI53186.1, SEI63146.1, ctaB, SEI63554.1, SEI64162.1, SEI74628.1, SEI74658.1, SEI84232.1, SEI85017.1, SEI87805.1, SEI93397.1, SEI99295.1, SEJ01770.1, SEJ12756.1, SEJ20797.1, SEJ32630.1, SEJ37806.1
Mixed, incl. NADH dehydrogenase (quinone) activity, and Cytochrome b/b6-like domain superfamily: SEI52469.1, SEI52501.1, SEI52515.1, SEI52530.1, SEI52546.1, SEI52565.1, SEI52581.1, SEI52598.1, SEI52611.1, SEI52628.1, SEI52642.1, SEI63146.1, SEI64162.1, SEI74628.1, SEI74658.1, SEI85017.1, SEI93397.1, SEI99295.1, SEJ01770.1
NADH dehydrogenase (quinone) activity, and 4Fe-4S ferredoxin, iron-sulphur binding, conserved site: SEI52469.1, SEI52501.1, SEI52530.1, SEI52565.1, SEI52581.1, SEI52598.1, SEI52628.1, SEI52642.1
